Carbohydrate-active enzymes of one genome, by CAZy family (locus or protein name [GenBank protein]).
Glycoside Hydrolases (GH) in 126 proteins; GlycosylTransferases (GT) in 54 proteins; Polysaccharide Lyases (PL) in 7 proteins; Carbohydrate Esterases (CE) in 6 proteins; Auxiliary Activitys (AA) in 5 proteins; Carbohydrate-Binding Modules (CBM) in 25 proteins

GH1
  DVA86_11915 [AXK33252.1]
  DVA86_27215 [AXK35771.1]
  DVA86_02285 [AXK31647.1]
  DVA86_00250 [AXK31307.1]
GH2
  DVA86_01945 [AXK31590.1]
  DVA86_16690 [AXK34054.1]
  DVA86_04080 [AXK31946.1]
  DVA86_17060 [AXK34113.1]
  DVA86_02295 [AXK31648.1]
  DVA86_13830 [AXK33569.1]
GH3
  DVA86_07515 [AXK32522.1]
  DVA86_13560 [AXK33525.1]
  DVA86_01420 [AXK31505.1]
  DVA86_23860 [AXK35221.1]
GH3+CBM6
  DVA86_27235 [AXK35774.1]
GH4
  DVA86_23425 [AXK35154.1]
  DVA86_20185 [AXK34620.1]
  DVA86_26330 [AXK37664.1]
GH5
  DVA86_04025 [AXK31937.1]
GH6
  DVA86_18315 [AXK37443.1]
GH12
  DVA86_16415 [AXK34006.1]
GH13
  DVA86_16955 [AXK34095.1]
  DVA86_24670 [AXK35363.1]
  DVA86_09485 (TreY) [AXK32846.1]
  DVA86_04170 [AXK31963.1]
  DVA86_22340 [AXK34974.1]
  DVA86_16960 (TreS) [AXK34096.1]
  DVA86_02255 [AXK31643.1]
  DVA86_11085 [AXK33114.1]
  DVA86_12810 [AXK33404.1]
  DVA86_34090 [AXK36828.1]
GH15
  DVA86_00085 [AXK31280.1]
  DVA86_27610 [AXK37699.1]
GH16
  DVA86_22955 [AXK35079.1]
  DVA86_27625 [AXK37701.1]
GH18
  DVA86_13810 [AXK33565.1]
  DVA86_16995 [AXK34101.1]
  DVA86_01150 [AXK31456.1]
  DVA86_32575 [AXK36608.1]
  DVA86_21985 [AXK34915.1]
  DVA86_32140 [AXK36539.1]
GH19
  DVA86_11195 [AXK33129.1]
GH20
  DVA86_11335 [AXK33152.1]
  DVA86_11985 [AXK37275.1]
  DVA86_33475 [AXK37856.1]
  DVA86_27025 [AXK37684.1]
GH23
  DVA86_24995 [AXK35422.1]
GH23+CBM50
  DVA86_25695 (fragment) [AXK37638.1]
GH25
  DVA86_25550 [AXK35515.1]
  DVA86_01215 [AXK31469.1]
  DVA86_04380 [AXK32001.1]
GH26
  DVA86_13840 [AXK33571.1]
GH30
  DVA86_00245 [AXK31306.1]
GH31
  DVA86_13495 [AXK33513.1]
  DVA86_27210 [AXK35770.1]
  DVA86_23910 [AXK37602.1]
GH33
  DVA86_13855 [AXK33574.1]
  DVA86_09365 [AXK32828.1]
GH36
  DVA86_21705 [AXK34872.1]
GH38
  DVA86_30115 [AXK36214.1]
  DVA86_02300 [AXK31649.1]
GH39
  DVA86_16080 [AXK33952.1]
  DVA86_05425 [AXK32177.1]
GH42
  DVA86_02135 [AXK31620.1]
GH43
  DVA86_20925 [AXK34748.1]
  DVA86_07315 [AXK32490.1]
  DVA86_03545 [AXK31858.1]
  DVA86_32255 [AXK36557.1]
  DVA86_01870 [AXK31575.1]
GH51
  DVA86_21440 [AXK34829.1]
  DVA86_28750 [AXK36003.1]
GH55
  DVA86_29495 [AXK36112.1]
GH63
  DVA86_19760 [AXK37483.1]
GH64
  DVA86_23515 [AXK35166.1]
  DVA86_27620 [AXK37700.1]
GH65
  DVA86_21920 [AXK34907.1]
GH76
  DVA86_25360 [AXK35482.1]
GH77
  DVA86_23380 (MalQ) [AXK35149.1]
GH81
  DVA86_23140 [AXK37576.1]
GH84
  DVA86_01050 [AXK31440.1]
GH84+CBM32
  DVA86_23390 [AXK37583.1]
GH87
  DVA86_26425 [AXK35647.1]
  DVA86_12815 [AXK37298.1]
GH92
  DVA86_05825 (fragment) [AXK32248.1]
  DVA86_34495 [AXK36885.1]
  DVA86_34335 [AXK36864.1]
  DVA86_23065 [AXK37574.1]
GH93
  DVA86_22860 [AXK35065.1]
GH97
  DVA86_03470 [AXK31846.1]
GH101
  DVA86_23565 [AXK35175.1]
GH109
  DVA86_33210 [AXK36699.1]
GH114
  DVA86_20210 [AXK34625.1]
GH128
  DVA86_20880 [AXK34739.1]
GH154
  DVA86_24105 [AXK35264.1]
GH171
  DVA86_04205 [AXK31970.1]
GH172
  DVA86_25505 [AXK35508.1]
GH176
  DVA86_19765 [AXK34553.1]
GH178
  DVA86_22100 [AXK34931.1]
GH183
  DVA86_09560 [AXK32860.1]
GH184
  DVA86_29950 [AXK37767.1]
  DVA86_28775 [AXK36008.1]
GH193
  DVA86_16085 [AXK37368.1]
GHnc
  DVA86_01720 [AXK31553.1]
  DVA86_02345 [AXK31658.1]
  DVA86_20170 [AXK34618.1]
  DVA86_31640 [AXK36456.1]
  DVA86_08170 [AXK32623.1]
  DVA86_33795 [AXK36791.1]
  DVA86_34480 [AXK36883.1]
  DVA86_29715 [AXK37758.1]
  DVA86_15395 [AXK33838.1]
  DVA86_21780 [AXK34886.1]
  DVA86_12100 [AXK33283.1]
GHnc+CBM50
  DVA86_12235 [AXK33307.1]
  DVA86_24300 [AXK35299.1]
  DVA86_19650 [AXK34532.1]
  DVA86_30735 [AXK36312.1]
GT1
  DVA86_31885 [AXK36493.1]
  DVA86_31895 [AXK36495.1]
  DVA86_21715 (fragment) [AXK34874.1]
  DVA86_32325 [AXK36569.1]
  DVA86_32760 (fragment) [AXK36633.1]
  DVA86_31880 [AXK36492.1]
  DVA86_32765 [AXK36634.1]
  DVA86_31890 [AXK36494.1]
  DVA86_34705 [AXK36912.1]
GT2
  DVA86_26920 [AXK35725.1]
  DVA86_31600 [AXK36450.1]
  DVA86_25330 [AXK35477.1]
  DVA86_31000 [AXK36356.1]
  DVA86_25865 [AXK35560.1]
  DVA86_12295 [AXK33317.1]
  DVA86_26560 [AXK35669.1]
  DVA86_31005 [AXK36357.1]
  DVA86_18305 [AXK34311.1]
  DVA86_34130 [AXK36831.1]
  DVA86_32705 [AXK37833.1]
  DVA86_33845 [AXK37867.1]
  DVA86_15775 [AXK37360.1]
GT4
  DVA86_25870 [AXK35561.1]
  DVA86_29535 (fragment) [AXK36119.1]
  DVA86_20130 [AXK34612.1]
  DVA86_20155 [AXK34616.1]
  DVA86_08985 [AXK32759.1]
  DVA86_06590 [AXK32365.1]
  DVA86_01740 [AXK31556.1]
  DVA86_33875 [AXK36796.1]
  DVA86_27635 [AXK37702.1]
  DVA86_34910 (MshA) [AXK36937.1]
  DVA86_22090 [AXK37555.1]
  DVA86_34105 (fragment) [AXK36829.1]
  DVA86_33825 [AXK37865.1]
  DVA86_17965 [AXK37432.1]
GT20
  DVA86_33955 [AXK36809.1]
GT28
  DVA86_08315 (MurG) [AXK32646.1]
GT35
  DVA86_16935 [AXK34092.1]
GT39
  DVA86_33690 [AXK36774.1]
GT51
  DVA86_24385 [AXK35313.1]
  DVA86_18380 [AXK34323.1]
  DVA86_31165 [AXK36382.1]
  DVA86_14095 [AXK33616.1]
GT81
  DVA86_33945 [AXK36807.1]
GT87
  DVA86_22050 (fragment) [AXK34925.1]
  DVA86_14600 [AXK37335.1]
  DVA86_06345 [AXK37131.1]
GT119
  DVA86_08310 (FtsW) [AXK37185.1]
  DVA86_17480 [AXK34176.1]
  DVA86_13215 [AXK33466.1]
GT121
  DVA86_20140 [AXK34614.1]
GTnc
  DVA86_07980 [AXK32591.1]
  DVA86_26185 [AXK35608.1]
PL1
  DVA86_03695 [AXK31883.1]
PL7
  DVA86_22740 [AXK37567.1]
PL8
  DVA86_23225 [AXK35125.1]
PL10
  DVA86_10405 [AXK37240.1]
PL14
  DVA86_03640 [AXK31875.1]
  DVA86_33995 [AXK36814.1]
PL31
  DVA86_31655 [AXK36459.1]
CE1
  DVA86_09530 [AXK32855.1]
CE7
  DVA86_03985 [AXK31929.1]
CE9
  DVA86_26545 (NagA) [AXK37666.1]
CE14
  DVA86_24450 [AXK35326.1]
  DVA86_15975 (MshB) [AXK33934.1]
  DVA86_15330 (McA) [AXK33826.1]
AA10
  DVA86_15785 [AXK33902.1]
  DVA86_22040 [AXK34923.1]
  DVA86_25200 [AXK35457.1]
  DVA86_25925 [AXK35567.1]
  DVA86_08965 [AXK32756.1]
CBM2+GH18
  DVA86_20750 [AXK34717.1]
  DVA86_31495 (fragment) [AXK37799.1]
CBM6
  DVA86_00965 [AXK36996.1]
CBM12
  DVA86_13950 [AXK33591.1]
  DVA86_20095 [AXK34608.1]
CBM13
  DVA86_03055 [AXK31778.1]
CBM32+CBM32
  DVA86_28665 [AXK35987.1]
CBM35
  DVA86_26575 [AXK35671.1]
CBM48+GH13
  DVA86_09410 (PulA) [AXK32835.1]
  DVA86_09480 (GlgX) [AXK32845.1]
  DVA86_16890 (GlgX) [AXK34085.1]
  DVA86_09500 (TreZ) [AXK32849.1]
  DVA86_16970 (GlgB) [AXK37399.1]
CBM50
  DVA86_27710 [AXK37705.1]
CBM50+GHnc
  DVA86_20270 [AXK34636.1]
CBM67+CBM67+GH78
  DVA86_04720 [AXK32061.1]
CBMnc
  DVA86_23120 [AXK35106.1]
  DVA86_16685 [AXK34053.1]

This is Streptomyces armeniacus ATCC 15676.